Organism: Rhizophagus irregularis DAOM 181602=DAOM 197198. Proteins placed by automatic annotation (unreviewed entries).

Member: deoxyhypusine monooxygenase (EC 1.14.99.29). Genes: LIA1 (GLOIN_2v1615796, A0A2H5SBS3)
  [eIF5A protein]-deoxyhypusine + AH2 + O2 = [eIF5A protein]-hypusine + A + H2O [RHEA:14101]

Pathway: eIF5A hypusination (protein modification) in Rhizophagus irregularis DAOM 181602=DAOM 197198.
